Glutathione metabolism - Caenorhabditis remanei (nematode)
KEGG pathway crq00480
Organism: Caenorhabditis remanei (nematode) (Eukaryotes > Animals > other Ecdysozoa > Nematodes)
Projected from a reference pathway through KEGG orthologs, so not all of it need apply to this organism.
Class: Metabolism > Metabolism of other amino acids

[Glutathione biosynthesis, glutamate => glutathione (module M00118, complete in this genome)]
(1) L-Glutamate => gamma-L-Glutamyl-L-cysteine. ATP + L-Glutamate + L-Cysteine <=> ADP + Orthophosphate + gamma-L-Glutamyl-L-cysteine (R00894, EC 6.3.2.2). Catalysed by glutamate---cysteine ligase catalytic subunit: GCK72_005652; glutamate---cysteine ligase regulatory subunit: GCK72_002232.
(2) gamma-L-Glutamyl-L-cysteine => Glutathione. ATP + gamma-L-Glutamyl-L-cysteine + Glycine <=> ADP + Orthophosphate + Glutathione (R00497, EC 6.3.2.3). Catalysed by glutathione synthase: GCK72_005178.

[Further reactions]
gamma-L-Glutamyl-L-cysteine => L-Cysteine + 5-Oxoproline. gamma-L-Glutamyl-L-cysteine <=> 5-Oxoproline + L-Cysteine (R02743, EC 4.3.2.9). Catalysed by gamma-glutamylcyclotransferase: GCK72_006362.
5-Oxoproline => L-Glutamate. ATP + 5-Oxoproline + 2 H2O <=> ADP + Orthophosphate + L-Glutamate (R00251, EC 3.5.2.9). Catalysed by 5-oxoprolinase (ATP-hydrolysing): GCK72_016078.
NADPH + Glutathione disulfide => NADP+ + Glutathione. 2 Glutathione + NADP+ <=> Glutathione disulfide + NADPH + H+ (R00115, EC 1.8.1.7). Catalysed by glutathione reductase (NADPH): GCK72_009702.
Glutathione => Glutathione disulfide. Hydrogen peroxide + 2 Glutathione <=> Glutathione disulfide + 2 H2O (R00274, EC 1.11.1.9). Catalysed by glutathione peroxidase: GCK72_024848, GCK72_000626, GCK72_000636, GCK72_023326, GCK72_023327, GCK72_023325, GCK72_006629.
Glutathione => Cys-Gly + L-Glutamate. Glutathione + H2O <=> Cys-Gly + L-Glutamate (R00494, EC 3.4.19.13). Catalysed by gamma-glutamyltranspeptidase / glutathione hydrolase: GCK72_012494, GCK72_012496, GCK72_012510, GCK72_012513, GCK72_012515; gamma-glutamyltranspeptidase / glutathione hydrolase / leukotriene-C4 hydrolase: GCK72_003216, GCK72_017288, GCK72_021954.
Cys-Gly => Glycine + L-Cysteine. Cys-Gly + H2O <=> L-Cysteine + Glycine (R00899, EC 3.4.11.1, 3.4.11.2). Catalysed by leucyl aminopeptidase: GCK72_017679; aminopeptidase N: GCK72_017629.
Glutathione + L-Amino acid => (5-L-Glutamyl)-L-amino acid + Cys-Gly. Glutathione + L-Amino acid <=> Cys-Gly + (5-L-Glutamyl)-L-amino acid (R01262, EC 2.3.2.2). Catalysed by gamma-glutamyltranspeptidase / glutathione hydrolase: GCK72_012494, GCK72_012496, GCK72_012510, GCK72_012513, GCK72_012515; gamma-glutamyltranspeptidase / glutathione hydrolase / leukotriene-C4 hydrolase: GCK72_003216, GCK72_017288, GCK72_021954.
(5-L-Glutamyl)-L-amino acid <=> 5-Oxoproline + L-Amino acid (R03749, EC 4.3.2.9). Catalysed by gamma-glutamylcyclotransferase: GCK72_006362.
Glutathione => Glutathione disulfide. Insulin + 2 Glutathione <=> Reduced insulin + Glutathione disulfide (R02824, EC 1.8.4.2). Catalysed by protein-disulfide reductase (glutathione): GCK72_006662.
RX + Glutathione => R-S-Glutathione. RX + Glutathione <=> Halide + R-S-Glutathione (R03522, EC 2.5.1.18). Catalysed by glutathione S-transferase: GCK72_005833, GCK72_009181, GCK72_014376, GCK72_023471, GCK72_014378, GCK72_014377, GCK72_010135, GCK72_005899, GCK72_005868, GCK72_005834, GCK72_005896, GCK72_005897, GCK72_005854; prostaglandin-H2 D-isomerase / glutathione transferase: GCK72_019269, GCK72_024135, GCK72_005929; glutathione S-transferase kappa 1: GCK72_003658, GCK72_013895; glutathione S-transferase P: GCK72_020026, GCK72_020025, GCK72_020027, GCK72_009251.
R-S-Glutathione => R-S-Cysteinylglycine + L-Glutamate. R-S-Glutathione + H2O <=> R-S-Cysteinylglycine + L-Glutamate (R03916, EC 2.3.2.2). Catalysed by gamma-glutamyltranspeptidase / glutathione hydrolase: GCK72_012494, GCK72_012496, GCK72_012510, GCK72_012513, GCK72_012515; gamma-glutamyltranspeptidase / glutathione hydrolase / leukotriene-C4 hydrolase: GCK72_003216, GCK72_017288, GCK72_021954.
R-S-Cysteinylglycine => S-Substituted L-cysteine + Glycine. R-S-Cysteinylglycine + H2O <=> S-Substituted L-cysteine + Glycine (R04951, EC 3.4.11.1, 3.4.11.2). Catalysed by leucyl aminopeptidase: GCK72_017679; aminopeptidase N: GCK72_017629.
Glutathione => Glutathione disulfide. Protein dithiol + Glutathione disulfide <=> Protein disulfide + 2 Glutathione (R03915, EC 1.8.4.2). Catalysed by protein-disulfide reductase (glutathione): GCK72_006662.
Glutathione <=> Cys-Gly + 5-Oxoproline (R11861, EC 4.3.2.7). Catalysed by glutathione-specific gamma-glutamylcyclotransferase: GCK72_019103.
Glutathione => Glutathione disulfide. 2 Glutathione + ROOH <=> Glutathione disulfide + H2O + ROH (R12578, EC 1.11.1.27). Catalysed by peroxiredoxin 6: GCK72_014641.
Tryparedoxin => Tryparedoxin disulfide. 2'-Deoxyribonucleoside diphosphate + Tryparedoxin disulfide + H2O <=> Ribonucleoside diphosphate + Tryparedoxin (R08363, EC 1.17.4.1). Catalysed by ribonucleoside-diphosphate reductase subunit M1: GCK72_009383; ribonucleoside-diphosphate reductase subunit M2: GCK72_008884.
Trypanothione => Trypanothione disulfide. 2'-Deoxyribonucleoside diphosphate + Trypanothione disulfide + H2O <=> Ribonucleoside diphosphate + Trypanothione (R08364, EC 1.17.4.1). Catalysed by ribonucleoside-diphosphate reductase subunit M1: GCK72_009383; ribonucleoside-diphosphate reductase subunit M2: GCK72_008884.
NADP+ => NADPH. Isocitrate + NADP+ <=> 2-Oxoglutarate + CO2 + NADPH + H+ (R00267, EC 1.1.1.42). Catalysed by isocitrate dehydrogenase: GCK72_013429, GCK72_023743.
NADP+ => NADPH. 6-Phospho-D-gluconate + NADP+ <=> D-Ribulose 5-phosphate + CO2 + NADPH + H+ (R01528, EC 1.1.1.44). Catalysed by 6-phosphogluconate dehydrogenase: GCK72_014890.
NADP+ => NADPH. beta-D-Glucose 6-phosphate + NADP+ <=> D-Glucono-1,5-lactone 6-phosphate + NADPH + H+ (R02736, EC 1.1.1.363, 1.1.1.49). Catalysed by glucose-6-phosphate 1-dehydrogenase: GCK72_014100.
L-Ornithine => Putrescine. L-Ornithine <=> Putrescine + CO2 (R00670, EC 4.1.1.17). Catalysed by ornithine decarboxylase: GCK72_002193, GCK72_018014.
Putrescine => Spermidine. S-Adenosylmethioninamine + Putrescine <=> 5'-Methylthioadenosine + Spermidine (R01920, EC 2.5.1.16). Catalysed by spermidine synthase: GCK72_007083.
Cadaverine => Aminopropylcadaverine. S-Adenosylmethioninamine + Cadaverine <=> 5'-Methylthioadenosine + Aminopropylcadaverine (R08359, EC 2.5.1.16). Catalysed by spermidine synthase: GCK72_007083.

[Modules complete in this genome]
Glutathione biosynthesis, glutamate => glutathione (M00118)
